Organism: Biostraticola tofi. Proteins placed by automatic annotation (unreviewed entries).

Sub-pathway: (S)-dihydroorotate from bicarbonate
Step 1 of 3: carbamoyl-phosphate synthase (glutamine-hydrolyzing) (EC 6.3.5.5); glutaminase (EC 3.5.1.2). Genes: carA (EDC52_102452, A0A4R3Z477)
  hydrogencarbonate + L-glutamine + 2 ATP + H2O = carbamoyl phosphate + L-glutamate + 2 ADP + phosphate + 2 H(+) [RHEA:18633]
  L-glutamine + H2O = L-glutamate + NH4(+) [RHEA:15889]
Step 1 of 3: carbamoyl-phosphate synthase (glutamine-hydrolyzing) (EC 6.3.5.5); carbamoyl-phosphate synthase (ammonia) (EC 6.3.4.16). Genes: carB (EDC52_102453, A0A4V2W5B6)
  hydrogencarbonate + L-glutamine + 2 ATP + H2O = carbamoyl phosphate + L-glutamate + 2 ADP + phosphate + 2 H(+) [RHEA:18633]
  hydrogencarbonate + NH4(+) + 2 ATP = carbamoyl phosphate + 2 ADP + phosphate + 2 H(+) [RHEA:18029]
Step 2 of 3: aspartate carbamoyltransferase (EC 2.1.3.2). Genes: pyrB (EDC52_11217, A0A4R3YJW5)
  carbamoyl phosphate + L-aspartate = N-carbamoyl-L-aspartate + phosphate + H(+) [RHEA:20013]
Step 3 of 3: dihydroorotase (EC 3.5.2.3). Genes: pyrC (EDC52_103332, A0A4R3YZL7)
  (S)-dihydroorotate + H2O = N-carbamoyl-L-aspartate + H(+) [RHEA:24296]

Sub-pathway: orotate from (S)-dihydroorotate (quinone route)
Step 1 of 1: dihydroorotate dehydrogenase (quinone) (EC 1.3.5.2). Genes: pyrD (EDC52_103254, A0A4R3Z1R6)
  (S)-dihydroorotate + a quinone = orotate + a quinol [RHEA:30187]

Sub-pathway: UMP from orotate
Step 1 of 2: orotate phosphoribosyltransferase (EC 2.4.2.10). Genes: pyrE (EDC52_10970, A0A4R3YQL5)
  orotidine 5'-phosphate + diphosphate = orotate + 5-phospho-alpha-D-ribose 1-diphosphate [RHEA:10380]
Step 2 of 2: orotidine-5'-phosphate decarboxylase (EC 4.1.1.23). Genes: pyrF (EDC52_101223, A0A4R3Z5X5)
  orotidine 5'-phosphate + H(+) = UMP + CO2 [RHEA:11596]

Pathway: UMP biosynthesis via de novo pathway (pyrimidine metabolism) in Biostraticola tofi.
